Taurine and hypotaurine metabolism in Plasmodium chabaudi chabaudi
Subsystem of Path2Models BMID000000140893, a genome-scale metabolic model of Plasmodium chabaudi chabaudi. It holds 1 reaction and 4 genes.
The model assigns no subsystems; reactions are grouped by the KEGG pathway of their KEGG reaction, so a group may be only a fragment of its pathway. Arrows are two-way because the pipeline did not curate directions.

1. L-glutamate:NAD+ oxidoreductase (deaminating) (MNXR32818_i), EC 1.4.1.2, 1.4.1.3, 1.4.1.4
   H2O + NAD(+) + L-glutamate <-> H(+) + NADH(2-) + NH4(+) + 2-oxoglutarate  (intracellular)
   Genes: PC000014_03_0 or PC000581_03_0 or PC000975_01_0 or PC000809_03_0